Type II secretion/Type IV pili in Alkalicoccobacillus gibsonii FJAT-10019

Genome GCA_001719185.1 (Bacilli); 4 of 27 orthologous groups present.

- GspE, Type II secretion system/type IV pilus assembly ATPase GspE/PulE/PilB (COG2804): BGM20_06125 (AOL30226.1, 356 aa)
- GspF, Type II secretion system/type IV pilus membrane platform protein GspF/PulF/PilC (COG1459): BGM20_06120 (AOL30225.1, 345 aa)
- GspO, Type II secretion system/type IV prepilin peptidase GspO/PulO/PilD (COG1989): BGM20_07960 (AOL30571.1, 178 aa)
- PilF, Type IV pilus assembly pilotin PilF, contains TPR repeats (COG3063): BGM20_08050 (AOL30588.1, 334 aa)
Not found in this genome: EpsS (COG6003), FimT (COG4970), GspC (COG3031), GspD (COG1450), GspL (COG4972), GspM (COG3166), GspN (COG6001), GspO (COG2165), GspS (COG6002), ComE (COG4796), PulJ (COG4795), PilO (COG3167), FimV (COG3170), PilA (COG4969), PilE (COG4968), PilJ (COG6004), PilT (COG2805), PilV (COG4967), PilW (COG4966), PilX (COG4726), PilY1 (COG3419), PilX2 (COG6006), PilY2 (COG6005)
